Organism: Triticum turgidum
Source: MapMan bin assignment (PLAZA 5.0)

Component (2):
TRITD2Av1G178520, TRITD2Bv1G147060

Component (1):
TRITD1Bv1G026890

Component HOS15 (2):
TRITD2Av1G103950, TRITD2Bv1G104050

MapMan bin: Chromatin organisation > post-translational histone modification > histone deacetylation > HD1 histone deacetylase family > class-I histone deacetylase activities > HDA9-PWR deacetylation complex
Identifier: 12.3.2.1.1.1
Parent bin: Chromatin organisation > post-translational histone modification > histone deacetylation > HD1 histone deacetylase family > class-I histone deacetylase activities
Child terms with annotated genes: Chromatin organisation > post-translational histone modification > histone deacetylation > HD1 histone deacetylase family > class-I histone deacetylase activities > HDA9-PWR deacetylation complex > deacetylase component HDA9 (2); Chromatin organisation > post-translational histone modification > histone deacetylation > HD1 histone deacetylase family > class-I histone deacetylase activities > HDA9-PWR deacetylation complex > component PWR (1); Chromatin organisation > post-translational histone modification > histone deacetylation > HD1 histone deacetylase family > class-I histone deacetylase activities > HDA9-PWR deacetylation complex > component HOS15 (2)
